A KEGG organism pathway
Organism: Microbulbifer celer (Prokaryotes > Bacteria > other Gammaproteobacteria > Microbulbifer)
Derived from the reference map by orthology, which does not show that the pathway is active here.

Interactions and regulation (reference wiring, genes placed by orthology)
  crp/LPW13_11480 [crp] induces expression of LPW13_13480 [zur].

Genes
  hfq (LPW13_14640): RNA chaperone Hfq [K03666]
  trpE (LPW13_13530): anthranilate synthase component I [K01657; EC 4.1.3.27]
  LPW13_13520: aminodeoxychorismate/anthranilate synthase component II [K01658; EC 4.1.3.27]
  LPW13_06205: 3-deoxy-7-phosphoheptulonate synthase class II [K01626; EC 2.5.1.54]
  LPW13_06655: 3-deoxy-7-phosphoheptulonate synthase [K01626; EC 2.5.1.54]
  LPW13_02050: flagellar transcriptional regulator FlhD [K02403]
  flhC (LPW13_02055): flagellar transcriptional regulator FlhC [K02402]
  LPW13_13795: glutamate decarboxylase [K01580; EC 4.1.1.15]
  LPW13_17525: pectate lyase [K01728; EC 4.2.2.2]
  LPW13_08650: AMP-binding protein [K01897; EC 6.2.1.3]
  LPW13_11480: cyclic nucleotide-binding domain-containing protein [K10914]
  crp (LPW13_13450): cAMP-activated global transcriptional regulator CRP [K10914]
  LPW13_13480: transcriptional repressor [K09823]
  ribA (LPW13_00560): GTP cyclohydrolase II [K01497; EC 3.5.4.25]
  ribD (LPW13_00520): bifunctional diaminohydroxyphosphoribosylaminopyrimidine deaminase/5-amino-6-(5-phosphoribosylamino)uracil reductase RibD [K11752; EC 3.5.4.26, 1.1.1.193]
  LPW13_13985: DMT family transporter [K09936]
  yidC (LPW13_15755): membrane protein insertase YidC [K03217]
  LPW13_14050: S8 family serine peptidase [K14645; EC 3.4.21.-]
  LPW13_16295: S8 family serine peptidase [K14645; EC 3.4.21.-]
  secE (LPW13_12070): preprotein translocase subunit SecE [K03073]
  secG (LPW13_01360): preprotein translocase subunit SecG [K03075]
  secY (LPW13_11900): preprotein translocase subunit SecY [K03076]
  yajC (LPW13_06895): preprotein translocase subunit YajC [K03210]
  secA (LPW13_02910): preprotein translocase subunit SecA [K03070; EC 7.4.2.8]
  ftsY (LPW13_16455): signal recognition particle-docking protein FtsY [K03110]
  secB (LPW13_17005): protein-export chaperone SecB [K03071]
  ffh (LPW13_05020): signal recognition particle protein [K03106; EC 3.6.5.4]

This pathway is Quorum sensing - Microbulbifer celer.
KEGG pathway mcel02024
Class: Cellular Processes > Cellular community - prokaryotes
